Organism: Escherichia coli O83:H1 str. NRG 857C. Proteins placed by automatic annotation (unreviewed entries).

Member: ribonucleoside-diphosphate reductase (EC 1.17.4.1). Genes: NRG857_11330 (A0A0H3EKS8), NRG857_13105 (A0A0H3ELE5), nrdF (NRG857_13110, A0A0H3END9)
  a 2'-deoxyribonucleoside 5'-diphosphate + [thioredoxin]-disulfide + H2O = a ribonucleoside 5'-diphosphate + [thioredoxin]-dithiol [RHEA:23252]
Other members. Genes: nrdB (NRG857_11335, A0A0H3EMB0)

Pathway: DNA replication (genetic information processing) in Escherichia coli O83:H1 str. NRG 857C.
